terminal olefins biosynthesis II

Organism: Solanum melongena
Source: EggplantCyc enzyme list, placed on PMN pathways by enzyme name (computationally predicted pathway/genome database)

Reactions in order:
1. a long-chain fatty acyl-[acyl-carrier protein] + malonyl-CoA + a reduced two electron carrier + H+ => a terminal olefin + 2 CO2 + a soluble [acyl-carrier protein] + coenzyme A + an oxidized electron carrier (EC 2.3.1; RXN-13260)
   enzyme: fatty-acyl-[acp] elongase/decarboxylase, encoded by SME2.5_03053.1_G00001.1

Genes (1): SME2.5_03053.1_G00001.1

Identifier: PWY-7029
Synonyms: 1-alkenes biosynthesis II
Pathway class: Alkene Biosynthesis
Evidence in the reference record: computational

Summary (from the reference record of this pathway):
General Background Organisms produce hydrocarbons of different types by different mechanisms. Several mechanisms have been described for the production of hydrocarbons from fatty acids or their intermediates, including synthesis of alkanes from fatty aldehydes by decarbonylation (see alkane biosynthesis I and alkane biosynthesis II), synthesis of long-chain olefins by head-to head condensation of fatty acids (see for example hentriaconta-3,6,9,12,15,19,22,25,28-nonaene biosynthesis), and production of alkenes from fatty acids by decarboxylation (see terminal olefins biosynthesis I and terminal olefins biosynthesis II). 1-Alkenes are acyclic hydrocarbons with a single carbon-carbon double bond at the very end of the molecule. Terminal olefins are similar, but may contain additional double bonds throughout the molecule. They are natural products that have important industrial applications as both fuels and chemicals. 1-Alkenes have been reported to occur in both prokaryotes eukaryotes, and are produced by several mechanisms. One such mechanism is the decarbonylation of unsaturated fatty aldehydes [PMID 17731762, 3343228]. However, in some cases the alkenes are synthesized by decarboxylation of free fatty acids. Examples are 1-pentadecene in beetles of the genus Tribolium, 1-heptadecene and related higher unsaturated polyenes in plants such as Carthamus tinctorius [PMID 2583180, 3816783], and C23-C33 dienes and trienes in the green microalga Botryococcus braunii BOT88-2. About This Pathway The locations of double bonds and the stereochemistry of the n-alkadienes produced by the green algae Botryococcus braunii BOT88-2 resemble that of oleate, suggesting that oleate is the direct precursor of the n-alkadienes. Oleate is first extended by successive addition of C2 units derived from malonyl Co-A. Once the appropriate chain length is attained, the compound is decarboxylated and released from the complex. This system that has been named the elongation-decarboxylation mechanism. An isomerization system in Botryococcus braunii converts oleate to elaidate, resulting in production of both cis and trans dienes [PMID 12405558]. The cyanobacterium Synechococcus sp. PCC 7002 produces several terminal olefins [PMID 17731762], the major ones being 1-nonadecene and 1,14-nonadecadiene, although 1-octadecene and an unspecified form of octadecadiene are also formed [PMID 21531827]. These terminal olefins are produced from fatty-acyl-[acp] molecules that are one carbon shorter than the olefins in the same elongation-decarboxylation process that has been described in Botryococcus braunii. In Synechococcus sp. PCC 7002 this transformation is catalyzed by a single large polyketide synthase (PKS) that is encoded by the ols gene [PMID 21531827]. The synthase, which includes eight domains, catalyzes the transfer of the activated fatty acyl from a free carrier protein to an internal acyl-carrier protein module. Once loaded, a central extension module adds two carbons from malonyl-coenzyme A to the acyl-substrate (the third carbon is released as a CO2 molecule) and reduces the β-keto group to a β-hydroxyl. The β-hydroxyl group is activated via sulfation, and subsequently dehydrated, decarboxylated, and finally cleaved off as a terminal olefin [PMID 21531827].
